Pathway: C5-Branched dibasic acid metabolism - Acinetobacter haemolyticus
KEGG pathway ahl00660
Organism: Acinetobacter haemolyticus (Prokaryotes > Bacteria > other Gammaproteobacteria > Acinetobacter)
Projected from a reference pathway through KEGG orthologs, so not all of it need apply to this organism.
Class: Metabolism > Carbohydrate metabolism

## Isoleucine biosynthesis, pyruvate => 2-oxobutanoate (module M00535, partly present)
Step 1: Pyruvate => (R)-2-Methylmalate. Reaction R07399. No gene is listed for this step.
Step 2: (R)-2-Methylmalate <=> 2-Methylmaleate. (R)-2-Methylmalate <=> 2-Methylmaleate + H2O (R03896, EC 4.2.1.35). Catalysed by 3-isopropylmalate/(R)-2-methylmalate dehydratase large subunit: AHTJS_14335; 3-isopropylmalate/(R)-2-methylmalate dehydratase small subunit: AHTJS_14330.
Step 3: 2-Methylmaleate <=> D-erythro-3-Methylmalate. 2-Methylmaleate + H2O <=> D-erythro-3-Methylmalate (R03898, EC 4.2.1.35). Catalysed by 3-isopropylmalate/(R)-2-methylmalate dehydratase large subunit: AHTJS_14335; 3-isopropylmalate/(R)-2-methylmalate dehydratase small subunit: AHTJS_14330.
Step 4: D-erythro-3-Methylmalate <=> 2-Oxobutanoate. 2-Oxobutanoate + CO2 + NADH + H+ <=> D-erythro-3-Methylmalate + NAD+ (R00994, EC 1.1.1.85). Catalysed by 3-isopropylmalate dehydrogenase: AHTJS_14320.

## Further reactions
* Pyruvate => (S)-2-Acetolactate. (S)-2-Acetolactate + CO2 <=> 2 Pyruvate (R00226, EC 2.2.1.6). Catalysed by acetolactate synthase I/II/III large subunit: AHTJS_13820, AHTJS_05520; acetolactate synthase I/III small subunit: AHTJS_13815.
* Itaconate <=> Itaconyl-CoA. ATP + Itaconate + CoA <=> ADP + Orthophosphate + Itaconyl-CoA (R02404, EC 6.2.1.5). Catalysed by succinyl-CoA synthetase alpha subunit: AHTJS_04050; succinyl-CoA synthetase beta subunit: AHTJS_04045.
